Organism: Izhakiella capsodis. Proteins placed by automatic annotation (unreviewed entries).

Sub-pathway: L-glutamate from L-proline
Step 2 of 2: L-glutamate gamma-semialdehyde dehydrogenase (EC 1.2.1.88); proline dehydrogenase (EC 1.5.5.2). Genes: SAMN05216516_11292 (A0A1I5ANG7)
  L-glutamate 5-semialdehyde + NAD(+) + H2O = L-glutamate + NADH + 2 H(+) [RHEA:30235]
  L-proline + a quinone = (S)-1-pyrroline-5-carboxylate + a quinol + H(+) [RHEA:23784]

Pathway: L-proline degradation into L-glutamate (amino-acid degradation) in Izhakiella capsodis.
